Organism: Moniliophthora roreri MCA 2997. Proteins placed by automatic annotation (unreviewed entries).

Sub-pathway: L-threonine from L-aspartate
Step 2 of 5: aspartate-semialdehyde dehydrogenase (EC 1.2.1.11). Genes: Moror_11010 (V2WF26)
  L-aspartate 4-semialdehyde + phosphate + NADP(+) = 4-phospho-L-aspartate + NADPH + H(+) [RHEA:24284]
Step 3 of 5: homoserine dehydrogenase (EC 1.1.1.3). Genes: Moror_10888 (V2X285)
  L-homoserine + NADP(+) = L-aspartate 4-semialdehyde + NADPH + H(+) [RHEA:15761]
Step 4 of 5: homoserine kinase (EC 2.7.1.39). Genes: Moror_13195 (V2WQ39)
  L-homoserine + ATP = O-phospho-L-homoserine + ADP + H(+) [RHEA:13985]

Not placed at a step:
Other members. Genes: Moror_14189 (V2XPL1)

Pathway: L-threonine biosynthesis (amino-acid biosynthesis) in Moniliophthora roreri MCA 2997.
